Organism: Paenibacillus durus. Proteins placed by automatic annotation (unreviewed entries).

Sub-pathway: alpha-ribazole from 5,6-dimethylbenzimidazole
Step 1 of 2: nicotinate-nucleotide--dimethylbenzimidazole phosphoribosyltransferase (EC 2.4.2.21). Genes: cobT (PDUR_10100, A0A089ITA1)
  5,6-dimethylbenzimidazole + nicotinate beta-D-ribonucleotide = alpha-ribazole 5'-phosphate + nicotinate + H(+) [RHEA:11196]

Pathway: alpha-ribazole biosynthesis (nucleoside biosynthesis) in Paenibacillus durus.
